Organism: Thielaviopsis punctulata. Proteins placed by automatic annotation (unreviewed entries).

Sub-pathway: 3,4-dihydroxybenzoate from 3-dehydroquinate
Step 1 of 2: 3-dehydroquinate dehydratase (EC 4.2.1.10). Genes: qutE (TD95_001499, A0A0F4ZH94)
  3-dehydroquinate = 3-dehydroshikimate + H2O [RHEA:21096]

Pathway: 3,4-dihydroxybenzoate biosynthesis (aromatic compound metabolism) in Thielaviopsis punctulata.
